Pathway: alpha-Linolenic acid metabolism - Vibrio owensii
KEGG pathway vow00592
Organism: Vibrio owensii (Prokaryotes > Bacteria > other Gammaproteobacteria > Vibrio)
Derived from the reference map by orthology, which does not show that the pathway is active here.
Class: Metabolism > Lipid metabolism

## Reactions
- 3-Oxo-OPC8-CoA => OPC6-CoA. OPC6-CoA + Acetyl-CoA <=> CoA + 3-Oxo-OPC8-CoA (R07891, EC 2.3.1.16). Catalysed by acetyl-CoA acyltransferase: A9237_08435, A9237_13035.
- 3-Oxo-OPC6-CoA => OPC4-CoA. OPC4-CoA + Acetyl-CoA <=> CoA + 3-Oxo-OPC6-CoA (R07895, EC 2.3.1.16). Catalysed by acetyl-CoA acyltransferase: A9237_08435, A9237_13035.
- 3-Oxo-OPC4-CoA => (+)-7-Isojasmonic acid CoA. (+)-7-Isojasmonic acid CoA + Acetyl-CoA <=> CoA + 3-Oxo-OPC4-CoA (R07899, EC 2.3.1.16). Catalysed by acetyl-CoA acyltransferase: A9237_08435, A9237_13035.
- Phosphatidylcholine => (9Z,12Z,15Z)-Octadecatrienoic acid. Phosphatidylcholine + H2O <=> 1-Acyl-sn-glycero-3-phosphocholine + (9Z,12Z,15Z)-Octadecatrienoic acid (R07859, EC 3.1.1.4). Catalysed by phospholipase A1/A2: A9237_01610.
- Phosphatidylcholine => (9Z,12Z,15Z)-Octadecatrienoic acid. Phosphatidylcholine + H2O <=> 2-Acyl-sn-glycero-3-phosphocholine + (9Z,12Z,15Z)-Octadecatrienoic acid (R07860, EC 3.1.1.32). Catalysed by phospholipase A1/A2: A9237_01610.
